Pathway: Lipoic acid metabolism - Oenococcus sicerae
KEGG pathway osi00785
Organism: Oenococcus sicerae (Prokaryotes > Bacteria > Bacilli > Oenococcus)
The steps and any description are KEGG's general ones. This genome's genes are matched to them by orthology.
Class: Metabolism > Metabolism of cofactors and vitamins

Pyruvate oxidation, pyruvate => acetyl-CoA (module M00307, complete in this genome)
Step 1: Pyruvate + Thiamin diphosphate => 2-(alpha-Hydroxyethyl)thiamine diphosphate. Pyruvate + Thiamin diphosphate <=> 2-(alpha-Hydroxyethyl)thiamine diphosphate + CO2 (R00014, EC 1.2.4.1). Catalysed by pyruvate dehydrogenase E1 component subunit alpha: DLJ48_04680; pyruvate dehydrogenase E1 component subunit beta: DLJ48_04685.
Step 2: 2-(alpha-Hydroxyethyl)thiamine diphosphate + Enzyme N6-(lipoyl)lysine <=> [Dihydrolipoyllysine-residue acetyltransferase] S-acetyldihydrolipoyllysine + Thiamin diphosphate (R03270, EC 1.2.4.1). Catalysed by pyruvate dehydrogenase E1 component subunit alpha: DLJ48_04680; pyruvate dehydrogenase E1 component subunit beta: DLJ48_04685.
Step 3: [Dihydrolipoyllysine-residue acetyltransferase] S-acetyldihydrolipoyllysine => Acetyl-CoA + Enzyme N6-(dihydrolipoyl)lysine. Acetyl-CoA + Enzyme N6-(dihydrolipoyl)lysine <=> CoA + [Dihydrolipoyllysine-residue acetyltransferase] S-acetyldihydrolipoyllysine (R02569, EC 2.3.1.12). Catalysed by pyruvate dehydrogenase E2 component (dihydrolipoyllysine-residue acetyltransferase): DLJ48_04690.
Alternative to steps 1-3: Pyruvate => Acetyl-CoA. Pyruvate + CoA + NAD+ <=> Acetyl-CoA + CO2 + NADH + H+ (R00209, EC 1.2.1.104). Catalysed by pyruvate dehydrogenase E1 component subunit alpha: DLJ48_04680; pyruvate dehydrogenase E1 component subunit beta: DLJ48_04685; dihydrolipoyl dehydrogenase: lpdA (DLJ48_04695); pyruvate dehydrogenase E2 component (dihydrolipoyllysine-residue acetyltransferase): DLJ48_04690.
Step 4: Enzyme N6-(dihydrolipoyl)lysine <=> Enzyme N6-(lipoyl)lysine. Enzyme N6-(dihydrolipoyl)lysine + NAD+ <=> Enzyme N6-(lipoyl)lysine + NADH + H+ (R07618, EC 1.8.1.4). Catalysed by dihydrolipoyl dehydrogenase: lpdA.

Further reactions
Dihydrolipoylprotein <=> Lipoylprotein. Dihydrolipoylprotein + NAD+ <=> Lipoylprotein + NADH + H+ (R03815, EC 1.8.1.4). Catalysed by dihydrolipoyl dehydrogenase: lpdA.
(R)-Lipoate => Lipoyl-AMP. ATP + (R)-Lipoate <=> Diphosphate + Lipoyl-AMP (R07770, EC 6.3.1.20). Catalysed by lipoate---protein ligase: DLJ48_02000, DLJ48_04675.
Octanoic acid => [Lipoyl-carrier protein E2]-N6-octanoyl-L-lysine. ATP + Octanoic acid + Lipoyl-carrier protein E2 <=> [Lipoyl-carrier protein E2]-N6-octanoyl-L-lysine + AMP + Diphosphate (R12429, EC 6.3.1.20). Catalysed by lipoate---protein ligase: DLJ48_02000, DLJ48_04675.
(R)-Lipoate => Lipoylprotein. ATP + (R)-Lipoate + Glycine cleavage system H <=> Lipoylprotein + AMP + Diphosphate (R12433, EC 6.3.1.20). Catalysed by lipoate---protein ligase: DLJ48_02000, DLJ48_04675.
Dihydrolipoate => Dihydrolipoyl-AMP. ATP + Dihydrolipoate <=> Dihydrolipoyl-AMP + Diphosphate (R12434). Catalysed by lipoate---protein ligase: DLJ48_02000, DLJ48_04675.
(R)-Lipoate => Enzyme N6-(lipoyl)lysine. ATP + (R)-Lipoate + Lipoyl-carrier protein E2 <=> Enzyme N6-(lipoyl)lysine + AMP + Diphosphate (R12449, EC 6.3.1.20). Catalysed by lipoate---protein ligase: DLJ48_02000, DLJ48_04675.

Compounds on the reference map, across all species
CO2; Ammonia; Pyruvate; Acetyl-CoA; 2-Oxoglutarate; Glycine; Thiamin diphosphate; Succinyl-CoA; Tetrahydrofolate; 3-Methyl-2-oxobutanoic acid; 5,10-Methylenetetrahydrofolate; 4-Methyl-2-oxopentanoate; 2-Oxoadipate; Glutaryl-CoA; 2-Methylpropanoyl-CoA; (S)-3-Methyl-2-oxopentanoic acid; [Protein]-S8-aminomethyldihydrolipoyllysine; Octanoyl-CoA; Lipoylprotein; Dihydrolipoate; 3-Methylbutanoyl-CoA; Dihydrolipoylprotein; 2-(alpha-Hydroxyethyl)thiamine diphosphate; 3-Carboxy-1-hydroxypropyl-ThPP; Octanoyl-[acp]; [Dihydrolipoyllysine-residue succinyltransferase] S-glutaryldihydrolipoyllysine; Octanoic acid; Enzyme N6-(lipoyl)lysine; Enzyme N6-(dihydrolipoyl)lysine; 3-Methyl-1-hydroxybutyl-ThPP; [Dihydrolipoyllysine-residue (2-methylpropanoyl)transferase] S-(3-methylbutanoyl)dihydrolipoyllysine; 2-Methyl-1-hydroxypropyl-ThPP; [Dihydrolipoyllysine-residue (2-methylpropanoyl)transferase] S-(2-methylpropanoyl)dihydrolipoyllysine; 2-Methyl-1-hydroxybutyl-ThPP; [Dihydrolipoyllysine-residue (2-methylpropanoyl)transferase] S-(2-methylbutanoyl)dihydrolipoyllysine; (S)-2-Methylbutanoyl-CoA; Lipoyl-AMP; (R)-Lipoate; [Dihydrolipoyllysine-residue succinyltransferase] S-succinyldihydrolipoyllysine; [Dihydrolipoyllysine-residue acetyltransferase] S-acetyldihydrolipoyllysine; [Glycine cleavage system H]-N6-octanoyl-L-lysine; [Lipoyl-carrier protein E2]-N6-octanoyl-L-lysine; Dihydrolipoyl-AMP; 4-Carboxy-1-hydroxybutyryl-ThPP

Modules complete in this genome
Pyruvate oxidation, pyruvate => acetyl-CoA (M00307)

Related pathways
Citrate cycle (TCA cycle); Fatty acid biosynthesis; Glycine, serine and threonine metabolism; Valine, leucine and isoleucine degradation; Lysine degradation; Pyruvate metabolism
